Lipoic acid metabolism - Chryseobacterium gallinarum
KEGG pathway cgn00785
Organism: Chryseobacterium gallinarum (Prokaryotes > Bacteria > Bacteroidota > Chryseobacterium)
Genes are placed on KEGG's reference pathway by orthology. The organism may not use every step.
Class: Metabolism > Metabolism of cofactors and vitamins

Pyruvate oxidation, pyruvate => acetyl-CoA (module M00307, complete in this genome)
1) Pyruvate + Thiamin diphosphate => 2-(alpha-Hydroxyethyl)thiamine diphosphate. Pyruvate + Thiamin diphosphate <=> 2-(alpha-Hydroxyethyl)thiamine diphosphate + CO2 (R00014, EC 1.2.4.1). Catalysed by pyruvate dehydrogenase E1 component subunit alpha: OK18_16940; pyruvate dehydrogenase E1 component subunit beta: OK18_03010.
2) 2-(alpha-Hydroxyethyl)thiamine diphosphate + Enzyme N6-(lipoyl)lysine <=> [Dihydrolipoyllysine-residue acetyltransferase] S-acetyldihydrolipoyllysine + Thiamin diphosphate (R03270, EC 1.2.4.1). Catalysed by pyruvate dehydrogenase E1 component subunit alpha: OK18_16940; pyruvate dehydrogenase E1 component subunit beta: OK18_03010.
3) [Dihydrolipoyllysine-residue acetyltransferase] S-acetyldihydrolipoyllysine => Acetyl-CoA + Enzyme N6-(dihydrolipoyl)lysine. Acetyl-CoA + Enzyme N6-(dihydrolipoyl)lysine <=> CoA + [Dihydrolipoyllysine-residue acetyltransferase] S-acetyldihydrolipoyllysine (R02569, EC 2.3.1.12). Catalysed by pyruvate dehydrogenase E2 component (dihydrolipoyllysine-residue acetyltransferase): OK18_16945.
- Alternative to steps 1-3: Pyruvate => Acetyl-CoA. Pyruvate + CoA + NAD+ <=> Acetyl-CoA + CO2 + NADH + H+ (R00209, EC 1.2.1.104). Catalysed by pyruvate dehydrogenase E1 component subunit alpha: OK18_16940; pyruvate dehydrogenase E1 component subunit beta: OK18_03010; dihydrolipoyl dehydrogenase: OK18_00075, OK18_19280; pyruvate dehydrogenase E2 component (dihydrolipoyllysine-residue acetyltransferase): OK18_16945.
4) Enzyme N6-(dihydrolipoyl)lysine <=> Enzyme N6-(lipoyl)lysine. Enzyme N6-(dihydrolipoyl)lysine + NAD+ <=> Enzyme N6-(lipoyl)lysine + NADH + H+ (R07618, EC 1.8.1.4). Catalysed by dihydrolipoyl dehydrogenase: OK18_00075, OK18_19280.

Lipoic acid biosynthesis, plants and bacteria, octanoyl-ACP => dihydrolipoyl-E2/H (module M00881, complete in this genome)
1) Octanoyl-[acp] => [Lipoyl-carrier protein E2]-N6-octanoyl-L-lysine. Octanoyl-[acp] + Lipoyl-carrier protein E2 <=> [Lipoyl-carrier protein E2]-N6-octanoyl-L-lysine + Acyl-carrier protein (R12427, EC 2.3.1.181). Catalysed by lipoyl(octanoyl) transferase: OK18_14750.
2) [Lipoyl-carrier protein E2]-N6-octanoyl-L-lysine => Enzyme N6-(dihydrolipoyl)lysine. [Lipoyl-carrier protein E2]-N6-octanoyl-L-lysine + [Fe-S] cluster scaffold protein carrying a [4Fe-4S]2+ cluster + 2 S-Adenosyl-L-methionine + 2 Reduced [2Fe-2S] ferredoxin + 8 H+ <=> Enzyme N6-(dihydrolipoyl)lysine + [Fe-S] cluster scaffold protein + 2 Hydrogen sulfide + 4 Fe2+ + 2 L-Methionine + 2 5'-Deoxyadenosine + 2 Oxidized [2Fe-2S] ferredoxin (R12423, EC 2.8.1.8). Catalysed by lipoyl synthase: OK18_13395.
3) From the substrate of step 1: Octanoyl-[acp] => [Glycine cleavage system H]-N6-octanoyl-L-lysine. Octanoyl-[acp] + Glycine cleavage system H <=> [Glycine cleavage system H]-N6-octanoyl-L-lysine + Acyl-carrier protein (R12428, EC 2.3.1.181). Catalysed by lipoyl(octanoyl) transferase: OK18_14750.
4) [Glycine cleavage system H]-N6-octanoyl-L-lysine => Dihydrolipoylprotein. [Glycine cleavage system H]-N6-octanoyl-L-lysine + [Fe-S] cluster scaffold protein carrying a [4Fe-4S]2+ cluster + 2 S-Adenosyl-L-methionine + 2 Reduced [2Fe-2S] ferredoxin + 8 H+ <=> Dihydrolipoylprotein + [Fe-S] cluster scaffold protein + 2 Hydrogen sulfide + 4 Fe2+ + 2 L-Methionine + 2 5'-Deoxyadenosine + 2 Oxidized [2Fe-2S] ferredoxin (R12424, EC 2.8.1.8). Catalysed by lipoyl synthase: OK18_13395.

Glycine cleavage system (module M00621, complete in this genome)
1) Glycine + Lipoylprotein <=> [Protein]-S8-aminomethyldihydrolipoyllysine + CO2 (R03425, EC 1.4.4.2). Catalysed by glycine cleavage system P protein (glycine dehydrogenase): OK18_19970.
2) [Protein]-S8-aminomethyldihydrolipoyllysine + Tetrahydrofolate <=> Dihydrolipoylprotein + 5,10-Methylenetetrahydrofolate + Ammonia (R04125, EC 2.1.2.10). Catalysed by glycine cleavage system T protein (aminomethyltransferase): OK18_14980.
3) Dihydrolipoylprotein <=> Lipoylprotein. Dihydrolipoylprotein + NAD+ <=> Lipoylprotein + NADH + H+ (R03815, EC 1.8.1.4). Catalysed by dihydrolipoyl dehydrogenase: OK18_00075, OK18_19280.
4) From the substrate of step 2: Glycine + Tetrahydrofolate => Ammonia + 5,10-Methylenetetrahydrofolate. Glycine + Tetrahydrofolate + NAD+ <=> 5,10-Methylenetetrahydrofolate + Ammonia + CO2 + NADH + H+ (R01221, EC 1.4.1.27). Catalysed by glycine cleavage system P protein (glycine dehydrogenase): OK18_19970; dihydrolipoyl dehydrogenase: OK18_00075, OK18_19280; glycine cleavage system T protein (aminomethyltransferase): OK18_14980; glycine cleavage system H protein: OK18_10550.

Further reactions
- 2-Oxoglutarate + Thiamin diphosphate => 3-Carboxy-1-hydroxypropyl-ThPP. 2-Oxoglutarate + Thiamin diphosphate <=> 3-Carboxy-1-hydroxypropyl-ThPP + CO2 (R00621, EC 1.2.4.2). Catalysed by 2-oxoglutarate dehydrogenase E1 component: OK18_18800.
- 3-Carboxy-1-hydroxypropyl-ThPP + Enzyme N6-(lipoyl)lysine <=> [Dihydrolipoyllysine-residue succinyltransferase] S-succinyldihydrolipoyllysine + Thiamin diphosphate (R03316, EC 1.2.4.2). Catalysed by 2-oxoglutarate dehydrogenase E1 component: OK18_18800.
- Links Thiamin diphosphate + 3-Methyl-2-oxobutanoic acid and 2-Methyl-1-hydroxypropyl-ThPP. 3-Methyl-2-oxobutanoic acid + Thiamin diphosphate <=> 2-Methyl-1-hydroxypropyl-ThPP + CO2 (R07599, EC 1.2.4.4). Catalysed by 2-oxoisovalerate dehydrogenase E1 component: OK18_14135.
- Links 2-Methyl-1-hydroxypropyl-ThPP + Enzyme N6-(lipoyl)lysine and Thiamin diphosphate + [Dihydrolipoyllysine-residue (2-methylpropanoyl)transferase] S-(2-methylpropanoyl)dihydrolipoyllysine. 2-Methyl-1-hydroxypropyl-ThPP + Enzyme N6-(lipoyl)lysine <=> [Dihydrolipoyllysine-residue (2-methylpropanoyl)transferase] S-(2-methylpropanoyl)dihydrolipoyllysine + Thiamin diphosphate (R07600, EC 1.2.4.4). Catalysed by 2-oxoisovalerate dehydrogenase E1 component: OK18_14135.
- Links Thiamin diphosphate + 4-Methyl-2-oxopentanoate and 3-Methyl-1-hydroxybutyl-ThPP. 4-Methyl-2-oxopentanoate + Thiamin diphosphate <=> 3-Methyl-1-hydroxybutyl-ThPP + CO2 (R07601, EC 1.2.4.4). Catalysed by 2-oxoisovalerate dehydrogenase E1 component: OK18_14135.
- Links 3-Methyl-1-hydroxybutyl-ThPP + Enzyme N6-(lipoyl)lysine and Thiamin diphosphate + [Dihydrolipoyllysine-residue (2-methylpropanoyl)transferase] S-(3-methylbutanoyl)dihydrolipoyllysine. 3-Methyl-1-hydroxybutyl-ThPP + Enzyme N6-(lipoyl)lysine <=> [Dihydrolipoyllysine-residue (2-methylpropanoyl)transferase] S-(3-methylbutanoyl)dihydrolipoyllysine + Thiamin diphosphate (R07602, EC 1.2.4.4). Catalysed by 2-oxoisovalerate dehydrogenase E1 component: OK18_14135.
- Links Thiamin diphosphate + (S)-3-Methyl-2-oxopentanoic acid and 2-Methyl-1-hydroxybutyl-ThPP. (S)-3-Methyl-2-oxopentanoic acid + Thiamin diphosphate <=> 2-Methyl-1-hydroxybutyl-ThPP + CO2 (R07603, EC 1.2.4.4). Catalysed by 2-oxoisovalerate dehydrogenase E1 component: OK18_14135.
- Links 2-Methyl-1-hydroxybutyl-ThPP + Enzyme N6-(lipoyl)lysine and Thiamin diphosphate + [Dihydrolipoyllysine-residue (2-methylpropanoyl)transferase] S-(2-methylbutanoyl)dihydrolipoyllysine. 2-Methyl-1-hydroxybutyl-ThPP + Enzyme N6-(lipoyl)lysine <=> [Dihydrolipoyllysine-residue (2-methylpropanoyl)transferase] S-(2-methylbutanoyl)dihydrolipoyllysine + Thiamin diphosphate (R07604, EC 1.2.4.4). Catalysed by 2-oxoisovalerate dehydrogenase E1 component: OK18_14135.
- [Dihydrolipoyllysine-residue succinyltransferase] S-glutaryldihydrolipoyllysine => Enzyme N6-(dihydrolipoyl)lysine + Glutaryl-CoA. Glutaryl-CoA + Enzyme N6-(dihydrolipoyl)lysine <=> CoA + [Dihydrolipoyllysine-residue succinyltransferase] S-glutaryldihydrolipoyllysine (R02571, EC 2.3.1.61). Catalysed by 2-oxoglutarate dehydrogenase E2 component (dihydrolipoamide succinyltransferase): OK18_18715, OK18_18795.
- [Dihydrolipoyllysine-residue succinyltransferase] S-succinyldihydrolipoyllysine => Succinyl-CoA + Enzyme N6-(dihydrolipoyl)lysine. Succinyl-CoA + Enzyme N6-(dihydrolipoyl)lysine <=> CoA + [Dihydrolipoyllysine-residue succinyltransferase] S-succinyldihydrolipoyllysine (R02570, EC 2.3.1.61). Catalysed by 2-oxoglutarate dehydrogenase E2 component (dihydrolipoamide succinyltransferase): OK18_18715, OK18_18795.

Modules complete in this genome
- Glycine cleavage system (M00621)
- Pyruvate oxidation, pyruvate => acetyl-CoA (M00307)
- Lipoic acid biosynthesis, plants and bacteria, octanoyl-ACP => dihydrolipoyl-E2/H (M00881)
